Proteasomal Pup-dependent pathway in Phytoactinopolyspora alkaliphila

Class: Protein degradation. Proteins placed by automatic annotation (unreviewed entries).

Other members. Genes: prcB (G1H11_02770, A0A6N9YGU5), prcA (G1H11_02775, A0A6N9YH20), pup (G1H11_02765, A0A6N9YH23), pafA (G1H11_02780, A0A6N9YH40)
